# External stimuli response > gravity > sensing and signalling > signalling protein factor (ARG1)

Organism: Trochodendron aralioides
Source: MapMan bin assignment (PLAZA 5.0)

Genes assigned to this bin (5):
TAR371G0262, TAR371G1255, TAR374G1297, TAR374G1643, TAR622G0797

Identifier: 26.3.1.7
Parent bin: External stimuli response > gravity > sensing and signalling
